# Glycosylphosphatidylinositol (GPI)-anchor biosynthesis - Eupeodes corollae
KEGG pathway ecoe00563
Organism: Eupeodes corollae (Eukaryotes > Animals > Insects > Diptera)
The steps and any description are KEGG's general ones. This genome's genes are matched to them by orthology.
Class: Metabolism > Glycan biosynthesis and metabolism

Cell surface proteins can be attached to the cell membrane via the glycolipid structure called glycosylphosphatidylinositol (GPI) anchor. Hundreds of GPI-anchored proteins have been identified in many eukaryotes ranging from protozoa and fungi to mammals. All protein-linked GPI anchors share a common core structure, characterized by the substructure Man (a1-4) GlcN (a1-6) myo-inositol-1P-lipid. Biosynthesis of GPI anchors proceeds in three stages: (i) preassembly of a GPI precursor in the ER membrane, (ii) attachment of the GPI to the C-terminus of a newly synthesized protein in the lumen of the ER, and (iii) lipid remodeling and/or carbohydrate side-chain modifications in the ER and the Golgi. Defects of GPI anchor biosynthesis gene result in a genetic disorder, paroxysmal nocturnal hemoglobinuria.

GPI-anchor remodeling (module M00983, complete in this genome)
1) C22970 => C22971. C22970 + H2O <=> C22971 + Hexadecanoic acid (R13398, EC 3.-.-.-). Catalysed by GPI inositol-deacylase: 129946657.
2) C22971 => C22963. C22971 + H2O <=> C22963 + Ethanolamine phosphate (R13399, EC 3.1.-.-). Catalysed by ethanolamine phosphate phosphodiesterase: PGAP5 (129952282).
3) C22963 => C22964. C22963 + H2O <=> C22964 + Unsaturated fatty acid (R13394, EC 3.1.1.-). Catalysed by post-GPI attachment to proteins factor 3: PGAP3 (129952135).
4) C22964 => C22965. C22964 + Stearoyl-CoA <=> C22965 + CoA (R13396, EC 2.3.1.-). Catalysed by post-GPI attachment to proteins factor 2: 129948609, 129950085, 129951594.

GPI-anchor biosynthesis, core oligosaccharide (module M00065, partly present)
1) 1-Phosphatidyl-D-myo-inositol => (GlcNAc)1 (Ino-P)1. UDP-N-acetyl-D-glucosamine + 1-Phosphatidyl-D-myo-inositol <=> UDP + G00143 (R05916, EC 2.4.1.198). Catalysed by phosphatidylinositol N-acetylglucosaminyltransferase subunit A: PIG-A (129944545); phosphatidylinositol N-acetylglucosaminyltransferase subunit H: PIG-H (129939647); phosphatidylinositol N-acetylglucosaminyltransferase subunit C: PIG-C (129946010); phosphatidylinositol N-acetylglucosaminyltransferase subunit Q: PIG-Q (129947543).
2) (GlcNAc)1 (Ino-P)1 => (GlcN)1 (Ino-P)1. G00143 + H2O <=> G00144 + Acetate (R05917, EC 3.5.1.89). Catalysed by N-acetylglucosaminylphosphatidylinositol deacetylase: PIG-L (129940059).
3) (GlcN)1 (Ino-P)1 => (GlcN)1 (Ino(acyl)-P)1. G00144 + Palmitoyl-CoA <=> G00145 + CoA (R05918, EC 2.3.-.-). Catalysed by glucosaminylphosphatidylinositol acyltransferase: 129949861.
4) (GlcN)1 (Ino(acyl)-P)1 => (GlcN)1 (Ino(acyl)-P)1 (Man)1. Dolichyl phosphate D-mannose + G00145 <=> Dolichyl phosphate + G00146 (R05919, EC 2.4.1.-). Catalysed by GPI mannosyltransferase 1 subunit M: PIG-M (129940029); GPI mannosyltransferase 1 subunit X: PIG-X (129952239).
5) (GlcN)1 (Ino(acyl)-P)1 (Man)1 <=> (GlcN)1 (Ino(acyl)-P)1 (Man)2. G00146 + Dolichyl phosphate D-mannose <=> G13128 + Dolichyl phosphate (R12350, EC 2.4.1.-). Catalysed by GPI mannosyltransferase 2: PIG-V (129941834).
6) (GlcN)1 (Ino(acyl)-P)1 (Man)2 <=> (GlcN)1 (Ino(acyl)-P)1 (Man)2 (EtN)1 (P)1. G13128 + Phosphatidylethanolamine <=> G00148 + 1,2-Diacyl-sn-glycerol (R12351, EC 2.7.-.-). Catalysed by GPI ethanolamine phosphate transferase 1: PIG-N (129952003).
7) (GlcN)1 (Ino(acyl)-P)1 (Man)2 (EtN)1 (P)1 => (GlcN)1 (Ino(acyl)-P)1 (Man)3 (EtN)1 (P)1. Dolichyl phosphate D-mannose + G00148 <=> Dolichyl phosphate + G00149 (R05922, EC 2.4.1.-). Catalysed by GPI mannosyltransferase 3: PIG-B (129946891).
8) (GlcN)1 (Ino(acyl)-P)1 (Man)3 (EtN)1 (P)1 => (GlcN)1 (Ino(acyl)-P)1 (Man)3 (EtN)2 (P)2. Phosphatidylethanolamine + G00149 <=> 1,2-Diacyl-sn-glycerol + G13044 (R08107, EC 2.7.-.-). Catalysed by GPI ethanolamine phosphate transferase 2/3 subunit F: PIG-F (129944070); GPI ethanolamine phosphate transferase 3 subunit O: PIG-O (129952468).
9) (GlcN)1 (Ino(acyl)-P)1 (Man)3 (EtN)2 (P)2 => (GlcN)1 (Ino(acyl)-P)1 (Man)3 (EtN)3 (P)3. Phosphatidylethanolamine + G13044 <=> 1,2-Diacyl-sn-glycerol + G13152 (R12702, EC 2.7.-.-). Catalysed by GPI ethanolamine phosphate transferase 2/3 subunit F: PIG-F; ethanolamine phosphate transferase 2 subunit G: PIG-G (129949615).

Further reactions
- Dolichyl phosphate D-mannose + (GlcN)1 (Ino(acyl)-P)1 (Man)3 (EtN)1 (P)1 => (GlcN)1 (Ino(acyl)-P)1 (Man)4 (EtN)1 (P)1. Dolichyl phosphate D-mannose + G00149 <=> Dolichyl phosphate + G00140 (R07129, EC 2.4.1.-). Catalysed by GPI mannosyltransferase 4: PIG-Z (129940935).
- (GlcN)1 (Ino(acyl)-P)1 (Man)4 (EtN)1 (P)1 + Phosphatidylethanolamine => (GlcN)1 (Ino(acyl)-P)1 (Man)4 (EtN)2 (P)2. Phosphatidylethanolamine + G00140 <=> 1,2-Diacyl-sn-glycerol + G00141 (R05923, EC 2.7.-.-). Catalysed by GPI ethanolamine phosphate transferase 2/3 subunit F: PIG-F; GPI ethanolamine phosphate transferase 3 subunit O: PIG-O.
- (GlcN)1 (Ino(acyl)-P)1 (Man)4 (EtN)2 (P)2 + Phosphatidylethanolamine => (GlcN)1 (Ino(acyl)-P)1 (Man)4 (EtN)3 (P)3. Phosphatidylethanolamine + G00141 <=> 1,2-Diacyl-sn-glycerol + G00151 (R05924, EC 2.7.-.-). Catalysed by GPI ethanolamine phosphate transferase 2/3 subunit F: PIG-F; ethanolamine phosphate transferase 2 subunit G: PIG-G.
- C22972 => Hexadecanoic acid + C22966. C22972 + H2O <=> C22966 + Hexadecanoic acid (R12687, EC 3.-.-.-). Catalysed by GPI inositol-deacylase: 129946657.
- C22966 => C22967. C22966 + H2O <=> C22967 + Unsaturated fatty acid (R13395, EC 3.1.1.-). Catalysed by post-GPI attachment to proteins factor 3: PGAP3.

Other genes on the map
- GAA1 (129941499): glycosylphosphatidylinositol anchor attachment 1 protein [K05289]
- PIG-K (129944380): putative GPI-anchor transamidase [K05290]
- 129939242: GPI transamidase component PIG-S-like isoform X1 [K05291]
- PIG-T (129947075): GPI transamidase component PIG-T [K05292]
- PIG-U (129952283): phosphatidylinositol glycan anchor biosynthesis class U protein [K05293]

Modules complete in this genome
- GPI-anchor remodeling (M00983)
